Flp/Tad pili in Ignavibacteriales bacterium

Genome GCA_015709675.1 (Other_Bacteria); 1 of 12 orthologous groups present.

- TadD, Flp/Tad pilus assembly pilotin TadD, contains TPR repeats (COG5010): HRU80_11330 (QOJ29435.1, 494 aa), HRU80_14115 (QOJ29941.1, 519 aa)
Not found in this genome: CpaA (COG4960), CpaB (COG3745), CpaC (COG4964), CpaE (COG4963), CpaF (COG4962), Flp (COG3847), RcpB (COG6008), TadB (COG4965), TadC (COG2064), TadE (COG4961), TadF (COG6007)
